# Efferocytosis - Diabrotica virgifera virgifera (western corn rootworm)
KEGG pathway dvv04148
Organism: Diabrotica virgifera virgifera (western corn rootworm) (Eukaryotes > Animals > Insects > Coleoptera)
Projected from a reference pathway through KEGG orthologs, so not all of it need apply to this organism.
Class: Cellular Processes > Transport and catabolism

[Interactions and regulation (reference wiring, genes placed by orthology)]
- 126881645 [ANO4] changes state to Phosphatidylserine.
- 114330324 [XKR4_6_7]/114336142 [XKR4_6_7] changes state to Phosphatidylserine.
- ATP8A binds CDC50.
- ATP8A changes state to Phosphatidylserine.
- 114331367 [CALR] binds LRP1.
- LRP1 binds ced-6.
- ced-6 activates Mtl group (Mtl, 114333529 [RAC1], 114333674 [RAC1], 114334329 [RAC1], 126889264 [RAC1], 126889426 [RAC1]).
- drpr binds ced-6.
- hop phosphorylates rl.
- Dsor1 phosphorylates rl.
- rl indirectly induces expression of SERCA.
- SERCA indirectly inhibits CaMKII.
- CaMKII phosphorylates 126890511 [P38].
- 126890511 [P38] phosphorylates MAPk-Ak2.
- Crk activates 114342691 [DOCK1] by binding.
- 114342691 [DOCK1] activates Mtl group.
- Ced-12 binds 114342691 [DOCK1].
- Rab5 binds Vps8 group (Vps8, Vps11, Vps16A, dor, car).
- NAD+ activates Sirt1.
- Sirt1 activates exd.
- Vps11 group (Vps11, Vps16A, dor, car, Vps39, lt) binds Rab7.
- 114325527 [LIPA] group (114325527 [LIPA], 114329266 [LIPA], 114329267 [LIPA], 114331074 [LIPA], 114332605 [LIPA], 114332822 [LIPA], 114332823 [LIPA], 114332825 [LIPA], 114332826 [LIPA], 114332828 [LIPA], 114332855 [LIPA], 114332857 [LIPA], 114344325 [LIPA], 126884450 [LIPA], 126886993 [LIPA], 126888194 [LIPA], 126889536 [LIPA], 126889539 [LIPA], 126889623 [LIPA], 126889763 [LIPA], 126890735 [LIPA], 126891825 [LIPA], 126892043 [LIPA]) activates Eip78C.
- 114324606 [LYPLA3] activates Eip78C.

[Genes]
- 114327987: uncharacterized protein LOC114327987 [K04397; EC 3.4.22.60]
- 114328008: caspase-7 [K04397; EC 3.4.22.60]
- 126892300: caspase-1-like [K04397; EC 3.4.22.60]
- 126892317: caspase-1-like isoform X1 [K04397; EC 3.4.22.60]
- 126892980: caspase-like [K04397; EC 3.4.22.60]
- Sk2 (114327964): sphingosine kinase 2 [K04718; EC 2.7.1.91]
- iPLA2-VIA (114327054): 85/88 kDa calcium-independent phospholipase A2 isoform X2 [K16343; EC 3.1.1.4]
- Tace (114326997): ADAM 17-like protease isoform X2 [K06059; EC 3.4.24.86]
- 114328012: disintegrin and metalloproteinase domain-containing protein 10-like [K06704; EC 3.4.24.81]
- kuz (114330043): disintegrin and metalloproteinase domain-containing protein 10 isoform X1 [K06704; EC 3.4.24.81]
- 114349416: hypoxia-inducible factor 1-alpha isoform X1 [K08268]
- tgo (114344813): aryl hydrocarbon receptor nuclear translocator homolog isoform X1 [K09097]
- hop (114344367): tyrosine-protein kinase hopscotch [K04447; EC 2.7.10.2]
- rl (114330501): mitogen-activated protein kinase 1 [K04371; EC 2.7.11.24]
- Eip78C (126890367): ecdysone-induced protein 78C [K08530]
- Dsor1 (114343473): dual specificity mitogen-activated protein kinase kinase dSOR1 isoform X2 [K04368; EC 2.7.12.2]
- CrebB (114337108): cyclic AMP-responsive element-binding protein 1 isoform X1 [K05870]
- SERCA (126879491): calcium-transporting ATPase sarcoplasmic/endoplasmic reticulum type isoform X1 [K05853; EC 7.2.2.10]
- CaMKII (114344042): calcium/calmodulin-dependent protein kinase type II alpha chain isoform X1 [K04515; EC 2.7.11.17]
- 126890511: mitogen-activated protein kinase p38b-like [K04441; EC 2.7.11.24]
- MAPk-Ak2 (114329193): MAP kinase-activated protein kinase 2 [K04443; EC 2.7.11.1]
- 126881645: anoctamin-4 [K19499]
- 114330324: XK-related protein 6-like [K26811]
- 114336142: XK-related protein 6-like [K26811]
- ATP8A (114331044): probable phospholipid-transporting ATPase IA isoform X1 [K14802; EC 7.6.2.1]
- CDC50 (114326172): cell cycle control protein 50A isoform X3 [K26935]
- 114325365: focal adhesion kinase 1 isoform X1 [K05725; EC 2.7.10.2]
- Crk (114335615): adapter molecule Crk [K04438]
- Ced-12 (114327282): engulfment and cell motility protein 1 [K12366]
- 114342691: dedicator of cytokinesis protein 1 isoform X1 [K13708]
- 114333529: ras-related C3 botulinum toxin substrate 1-like [K04392]
- 114333674: ras-related protein Rac1 [K04392]
- 114334329: uncharacterized protein LOC114334329 [K04392]
- Mtl (126880636): ras-related C3 botulinum toxin substrate 1 [K04392]
- 126889264: ras-like GTP-binding protein RhoL [K04392]
- 126889426: ras-related C3 botulinum toxin substrate 1-like [K04392]
- 114331367: calreticulin [K08057]
- LRP1 (114327547): prolow-density lipoprotein receptor-related protein 1 isoform X1 [K04550]
- drpr (126880173): protein draper isoform X1 [K24068]
- ced-6 (126886409): PTB domain-containing adapter protein ced-6 isoform X1 [K23285]
- Rab5 (114327875): ras-related protein Rab-5B [K07888]
- Vps8 (114329314): vacuolar protein sorting-associated protein 8 homolog isoform X1 [K20178]
- Vps11 (114327511): vacuolar protein sorting-associated protein 11 homolog [K20179]
- Vps16A (114328531): vacuolar protein sorting-associated protein 16 homolog [K20180]
- dor (126888797): vacuolar protein sorting-associated protein 18 homolog isoform X1 [K20181]
- car (114334175): vacuolar protein sorting-associated protein 33A isoform X1 [K20182]
- Rab14 (114343072): ras-related protein Rab-14 isoform X1 [K07881]
- Vps39 (114331534): vam6/Vps39-like protein isoform X1 [K20183]
- lt (126881955): vacuolar protein sorting-associated protein 41 homolog [K20184]
- Rab7 (114347796): ras-related protein Rab-7a [K07897; EC 3.6.5.2]
- arg (114328348): arginase, hepatic [K01476; EC 3.5.3.1]
- 114338766: ornithine decarboxylase 1 isoform X1 [K01581; EC 4.1.1.17]
- 126883806: ornithine decarboxylase-like [K01581; EC 4.1.1.17]
- 126883807: ornithine decarboxylase-like [K01581; EC 4.1.1.17]
- whd (114339714): carnitine O-palmitoyltransferase 1, liver isoform isoform X2 [K08765; EC 2.3.1.21]
- RFeSP (114345314): cytochrome b-c1 complex subunit Rieske, mitochondrial [K00411; EC 7.1.1.8]
- 126879481: cytochrome b-c1 complex subunit Rieske, mitochondrial-like [K00411; EC 7.1.1.8]
- Sirt1 (126892551): NAD-dependent protein deacetylase sirtuin-1 [K11411; EC 2.3.1.286]
- exd (114342549): homeobox protein extradenticle isoform X1 [K09355]
- 114325527: lipase member N-like [K01052; EC 3.1.1.13]
- 114329266: lipase 3 [K01052; EC 3.1.1.13]
- 114329267: uncharacterized protein LOC114329267 isoform X1 [K01052; EC 3.1.1.13]
- 114331074: lipase 3 [K01052; EC 3.1.1.13]
- 114332605: lipase 3 isoform X1 [K01052; EC 3.1.1.13]
- 114332822: lipase 3-like [K01052; EC 3.1.1.13]
- 114332823: lipase 3-like [K01052; EC 3.1.1.13]
- 114332825: lipase 3-like [K01052; EC 3.1.1.13]
- 114332826: lipase 3-like [K01052; EC 3.1.1.13]
- 114332828: lipase 3-like isoform X1 [K01052; EC 3.1.1.13]
- 114332855: lipase 1-like isoform X1 [K01052; EC 3.1.1.13]
- 114332857: lipase 1-like [K01052; EC 3.1.1.13]
- 114344325: lipase 3 [K01052; EC 3.1.1.13]
- 126884450: lipase 3-like [K01052; EC 3.1.1.13]
- 126886993: lipase member J-like [K01052; EC 3.1.1.13]
- 126888194: lipase 3-like [K01052; EC 3.1.1.13]
- 126889536: lipase 3-like [K01052; EC 3.1.1.13]
- 126889539: lipase 3-like [K01052; EC 3.1.1.13]
- 126889623: gastric triacylglycerol lipase-like [K01052; EC 3.1.1.13]
- 126889763: lipase 3-like isoform X1 [K01052; EC 3.1.1.13]
- 126890735: lipase 3-like [K01052; EC 3.1.1.13]
- 126891825: lipase 3-like isoform X1 [K01052; EC 3.1.1.13]
- 126892043: lipase member N-like isoform X1 [K01052; EC 3.1.1.13]
- 114324606: phospholipase A2 group XV [K06129; EC 3.1.1.5]
- 114335725: solute carrier family 2, facilitated glucose transporter member 1 isoform X2 [K07299]
- 126883163: tyrosine-protein phosphatase non-receptor type 11-like isoform X1 [K07293; EC 3.1.3.48]
